Organism: Granulicella pectinivorans. Proteins placed by automatic annotation (unreviewed entries).

Sub-pathway: S-methyl-5-thio-alpha-D-ribose 1-phosphate from S-methyl-5'-thioadenosine (phosphorylase route)
Step 1 of 1: S-methyl-5'-thioadenosine phosphorylase (EC 2.4.2.28). Genes: mtnP (SAMN05421771_1580, A0A1I6M018)
  S-methyl-5'-thioadenosine + phosphate = 5-(methylsulfanyl)-alpha-D-ribose 1-phosphate + adenine [RHEA:11852]

Sub-pathway: L-methionine from S-methyl-5-thio-alpha-D-ribose 1-phosphate
Step 1 of 6: S-methyl-5-thioribose-1-phosphate isomerase (EC 5.3.1.23). Genes: mtnA (SAMN05421771_1828, A0A1I6M4S7)
  5-(methylsulfanyl)-alpha-D-ribose 1-phosphate = 5-(methylsulfanyl)-D-ribulose 1-phosphate [RHEA:19989]

Pathway: L-methionine biosynthesis via salvage pathway (amino-acid biosynthesis) in Granulicella pectinivorans.
